Organism: Micromonospora krabiensis. Proteins placed by automatic annotation (unreviewed entries).

Sub-pathway: D-glyceraldehyde 3-phosphate and glycerone phosphate from D-glucose
Step 2 of 4: glucose-6-phosphate isomerase (EC 5.3.1.9). Genes: pgi (GA0070620_6281, A0A1C3NDQ0)
  alpha-D-glucose 6-phosphate = beta-D-fructose 6-phosphate [RHEA:11816]
Step 3 of 4: diphosphate--fructose-6-phosphate 1-phosphotransferase (EC 2.7.1.90). Genes: pfp (GA0070620_6080, A0A1C3ND10)
  beta-D-fructose 6-phosphate + diphosphate = beta-D-fructose 1,6-bisphosphate + phosphate + H(+) [RHEA:13613]
Step 4 of 4: fructose-bisphosphate aldolase (EC 4.1.2.13). Genes: GA0070620_4303 (A0A1C3N829)
  beta-D-fructose 1,6-bisphosphate = D-glyceraldehyde 3-phosphate + dihydroxyacetone phosphate [RHEA:14729]

Sub-pathway: D-glyceraldehyde 3-phosphate from glycerone phosphate
Step 1 of 1: triose-phosphate isomerase (EC 5.3.1.1). Genes: tpiA (GA0070620_6275, A0A1C3NDK1)
  D-glyceraldehyde 3-phosphate = dihydroxyacetone phosphate [RHEA:18585]

Sub-pathway: pyruvate from D-glyceraldehyde 3-phosphate
Step 2 of 5: phosphoglycerate kinase (EC 2.7.2.3). Genes: pgk (GA0070620_6274, A0A1C3NDK0)
  (2R)-3-phosphoglycerate + ATP = (2R)-3-phospho-glyceroyl phosphate + ADP [RHEA:14801]
Step 3 of 5: phosphoglycerate mutase (2,3-diphosphoglycerate-dependent) (EC 5.4.2.11); phosphoglycerate mutase (2,3-diphosphoglycerate-independent) (EC 5.4.2.12). Genes: gpmA (GA0070620_4971, A0A1C3NA14)
  (2R)-2-phosphoglycerate = (2R)-3-phosphoglycerate [RHEA:15901]
Step 4 of 5: phosphopyruvate hydratase (EC 4.2.1.11). Genes: eno (GA0070620_3535, A0A1C3N620)
  (2R)-2-phosphoglycerate = phosphoenolpyruvate + H2O [RHEA:10164]
Step 5 of 5: pyruvate kinase (EC 2.7.1.40). Genes: GA0070620_6210 (A0A1C3NDE4)
  pyruvate + ATP = phosphoenolpyruvate + ADP + H(+) [RHEA:18157]

Pathway: glycolysis (carbohydrate degradation) in Micromonospora krabiensis.
